MapMan bin: Nutrient uptake > nitrogen assimilation > nitrate uptake system > nitrate-CPK-NLP signalling network > nitrate response regulator kinase (CPK10/30)
Species: Solanum tuberosum
Database: MapMan bin assignment (PLAZA 5.0)
Identifier: 25.1.2.4.1
Parent bin: Nutrient uptake > nitrogen assimilation > nitrate uptake system > nitrate-CPK-NLP signalling network

Genes assigned to this bin (1):
- LOC102591452 (calcium-dependent protein kinase 10-like)
